Cell wall organisation > hemicellulose > xylan > biosynthesis > xylosyltransferase activities
Cenchrus purpureus, MapMan bin assignment (PLAZA 5.0)

Identifier: 21.2.2.1.3
Parent bin: Cell wall organisation > hemicellulose > xylan > biosynthesis
Child terms with annotated genes: Cell wall organisation > hemicellulose > xylan > biosynthesis > xylosyltransferase activities > xylosyltransferase (IRX9) (16); Cell wall organisation > hemicellulose > xylan > biosynthesis > xylosyltransferase activities > xylosyltransferase (IRX10) (17); Cell wall organisation > hemicellulose > xylan > biosynthesis > xylosyltransferase activities > xylosyltransferase (IRX14) (6); Cell wall organisation > hemicellulose > xylan > biosynthesis > xylosyltransferase activities > xylan beta-1,2-xylosyltransferase (6)

Cell wall organisation > hemicellulose > xylan > biosynthesis > xylosyltransferase activities > xylosyltransferase (IRX9) (16):
- GWHGAORA044314
- GWHGAORA055600
- GWHGAORA003860
- GWHGAORA033617
- GWHGAORA033019
- GWHGAORA050060
- GWHGAORA044293
- GWHGAORA029934
- GWHGAORA041957
- GWHGAORA033664
- GWHGAORA005760
- GWHGAORA027178
- GWHGAORA038808
- GWHGAORA041285
- GWHGAORA039556
- GWHGAORA004473

Cell wall organisation > hemicellulose > xylan > biosynthesis > xylosyltransferase activities > xylosyltransferase (IRX10) (17):
GWHGAORA003224, GWHGAORA003773, GWHGAORA003774, GWHGAORA023204, GWHGAORA023829, GWHGAORA030352, GWHGAORA030353, GWHGAORA030354, GWHGAORA038156, GWHGAORA038177, GWHGAORA038735, GWHGAORA038736, GWHGAORA046048, GWHGAORA046049, GWHGAORA046050, GWHGAORA059258, GWHGAORA061508

Cell wall organisation > hemicellulose > xylan > biosynthesis > xylosyltransferase activities > xylosyltransferase (IRX14) (6):
GWHGAORA057451, GWHGAORA057436, GWHGAORA029035, GWHGAORA021041, GWHGAORA021026, GWHGAORA063388

Cell wall organisation > hemicellulose > xylan > biosynthesis > xylosyltransferase activities > xylan beta-1,2-xylosyltransferase (6):
GWHGAORA033325, GWHGAORA016332, GWHGAORA059346, GWHGAORA041631, GWHGAORA023920, GWHGAORA041638
